C5-Branched dibasic acid metabolism - Halomonas litopenaei
KEGG pathway hlb00660
Organism: Halomonas litopenaei (Prokaryotes > Bacteria > other Gammaproteobacteria > Halomonas)
Projected from a reference pathway through KEGG orthologs, so not all of it need apply to this organism.
Only part of this genome's gene assignments is listed here.
Class: Metabolism > Carbohydrate metabolism

[Reactions]
(R)-2-Methylmalate <=> 2-Methylmaleate. (R)-2-Methylmalate <=> 2-Methylmaleate + H2O (R03896, EC 4.2.1.35). Catalysed by 3-isopropylmalate/(R)-2-methylmalate dehydratase small subunit: leuD (ACS8MR_12360).
2-Methylmaleate <=> D-erythro-3-Methylmalate. 2-Methylmaleate + H2O <=> D-erythro-3-Methylmalate (R03898, EC 4.2.1.35). Catalysed by 3-isopropylmalate/(R)-2-methylmalate dehydratase small subunit: leuD.
D-erythro-3-Methylmalate <=> 2-Oxobutanoate. 2-Oxobutanoate + CO2 + NADH + H+ <=> D-erythro-3-Methylmalate + NAD+ (R00994, EC 1.1.1.85). Catalysed by 3-isopropylmalate dehydrogenase: leuB (ACS8MR_12355).
Pyruvate => (S)-2-Acetolactate. (S)-2-Acetolactate + CO2 <=> 2 Pyruvate (R00226, EC 2.2.1.6). Catalysed by acetolactate synthase I/III small subunit: ilvN (ACS8MR_18105).
Itaconate <=> Itaconyl-CoA. ATP + Itaconate + CoA <=> ADP + Orthophosphate + Itaconyl-CoA (R02404, EC 6.2.1.5). Catalysed by succinyl-CoA synthetase alpha subunit: sucD (ACS8MR_14455); succinyl-CoA synthetase beta subunit: sucC (ACS8MR_14460).
